Nucleotides in Lacunisphaera limnophila IG16b
Subsystem of EMBL GEMs Lacunisphaera limnophila IG16b, a genome-scale metabolic model of Lacunisphaera limnophila IG16b. It holds 3 reactions and 3 genes.
The model file names no subsystems; reactions are grouped by the subsystem or pathway that their identifiers have in BiGG, VMH, KEGG or MetaCyc, so a group may be only a fragment of its pathway.

reaction | equation | compartment | EC | gene rule | PMID
Adenylate kinase | CMP + CTP <=> 2 CDP | cytosol | - | WP_069962230.1 | -
Adenylate kinase | CTP + DCMP <=> CDP + DCDP | cytosol | - | WP_069962230.1 | -
Sulfate adenylyltransferase | ATP + H+ + Sulfate => Adenosine 5'-phosphosulfate + Diphosphate | cytosol | 2.7.7.4 | WP_069961445.1 and WP_069961446.1 | -

Genes: WP_069962230.1, WP_069961445.1, WP_069961446.1